EMBL GEMs Tessaracoccus flavescens SST 39T: Sulfur metabolism
Organism: Tessaracoccus flavescens SST 39T
5 reactions and 3 genes.
The model file names no subsystems; reactions are grouped by the subsystem or pathway that their identifiers have in BiGG, VMH, KEGG or MetaCyc, so a group may be only a fragment of its pathway.

1. FMNH2 dependent monooxygenase
   Reduced FMN + O2 + Taurine → Aminoacetaldehyde + FMN + H+ + H2O + Sulfite  (cytosol)

2. Aminoacetaldehyde oxidation
   Aminoacetaldehyde + H2O + Nicotinamide adenine dinucleotide → Glycine + 2 H+ + Nicotinamide adenine dinucleotide - reduced  (cytosol)
   Genes: WP_077349934.1

3. MSHAMID
   H2O + Bimane conjugated mycothiol (mtb) → 1D-myo-inositol 2-deoxy-D-glucopyranoside + Acetyl-cystine-bimane  (cytosol)
   Genes: WP_077350763.1

4. Mycothiol synthase
   Acetyl-CoA + Cys-1D-myo-inositol 2-deoxy-D-glucopyranoside → Coenzyme A + Mycothiol (reduced)  (cytosol)
   Genes: WP_077348262.1

5. PAPSSH, EC 3.6.2.2
   H2O + 3'-Phosphoadenylyl sulfate → 2 H+ + Adenosine 3',5'-bisphosphate + Sulfate  (cytosol)